Organism: Vibrio ruber DSM 16370. Proteins placed by automatic annotation (unreviewed entries).

Sub-pathway: sn-glycerol 3-phosphate from glycerol
Step 1 of 1: glycerol kinase (EC 2.7.1.30). Genes: glpK (VR7878_02693, A0A1R4LPA7)
  glycerol + ATP = sn-glycerol 3-phosphate + ADP + H(+) [RHEA:21644]

Sub-pathway: glycerone phosphate from sn-glycerol 3-phosphate (anaerobic route)
Step 1 of 1: glycerol-3-phosphate dehydrogenase (EC 1.1.5.3). Genes: glpB (VR7878_02696, A0A1R4LNL4), glpA (VR7878_02695, A0A1R4LP57)
  a quinone + sn-glycerol 3-phosphate = dihydroxyacetone phosphate + a quinol [RHEA:18977]

Pathway: glycerol degradation via glycerol kinase pathway (polyol metabolism) in Vibrio ruber DSM 16370.
